# Multi-process regulation > Rop-GTPase regulatory system > RopGEF guanine nucleotide exchange factor activities > exchange factor (PRONE)

Organism: Eucalyptus grandis
Source: MapMan bin assignment (PLAZA 5.0)

Genes assigned to this bin (9):
- LOC104449884 (rop guanine nucleotide exchange factor 12)
- Eucgr.E01168
- LOC104438265 (rho guanine nucleotide exchange factor 8)
- LOC104433075 (rop guanine nucleotide exchange factor 7)
- LOC104423097 (rop guanine nucleotide exchange factor 12)
- LOC104454350 (rop guanine nucleotide exchange factor 5)
- LOC104443440 (rop guanine nucleotide exchange factor 3)
- LOC104442099 (rop guanine nucleotide exchange factor 3)
- LOC104418995 (rop guanine nucleotide exchange factor 1)

Identifier: 27.4.3.1
Parent bin: Multi-process regulation > Rop-GTPase regulatory system > RopGEF guanine nucleotide exchange factor activities
